# Arginine biosynthesis - Acinetobacter portensis
KEGG pathway apot00220
Organism: Acinetobacter portensis (Prokaryotes > Bacteria > other Gammaproteobacteria > Acinetobacter)
Derived from the reference map by orthology, which does not show that the pathway is active here.
Class: Metabolism > Amino acid metabolism

Ornithine biosynthesis, glutamate => ornithine (module M00028, complete in this genome):
1) L-Glutamate => N-Acetyl-L-glutamate. Acetyl-CoA + L-Glutamate <=> CoA + N-Acetyl-L-glutamate (R00259, EC 2.3.1.1). Catalysed by glutamate N-acetyltransferase / amino-acid N-acetyltransferase: argJ (MZO21_10055); amino-acid N-acetyltransferase: argA (MZO21_00170).
2) N-Acetyl-L-glutamate => N-Acetyl-L-glutamate 5-phosphate. ATP + N-Acetyl-L-glutamate <=> ADP + N-Acetyl-L-glutamate 5-phosphate (R02649, EC 2.7.2.8). Catalysed by acetylglutamate kinase: argB (MZO21_09600).
3) N-Acetyl-L-glutamate 5-phosphate => N-Acetyl-L-glutamate 5-semialdehyde. N-Acetyl-L-glutamate 5-semialdehyde + Orthophosphate + NADP+ <=> N-Acetyl-L-glutamate 5-phosphate + NADPH + H+ (R03443, EC 1.2.1.38). Catalysed by N-acetyl-gamma-glutamyl-phosphate reductase: argC (MZO21_06140).
4) N-Acetyl-L-glutamate 5-semialdehyde => N-Acetylornithine. N-Acetylornithine + 2-Oxoglutarate <=> N-Acetyl-L-glutamate 5-semialdehyde + L-Glutamate (R02283, EC 2.6.1.11). Catalysed by acetylornithine/N-succinyldiaminopimelate aminotransferase: MZO21_05190.
5) N-Acetylornithine => L-Ornithine. N-Acetylornithine + H2O <=> Acetate + L-Ornithine (R00669, EC 3.5.1.16). Catalysed by acetylornithine deacetylase: argE (MZO21_07655). Alternatively: N-Acetylornithine + L-Glutamate <=> L-Ornithine + N-Acetyl-L-glutamate (R02282, EC 2.3.1.35). Catalysed by glutamate N-acetyltransferase / amino-acid N-acetyltransferase: argJ.

Arginine biosynthesis, ornithine => arginine (module M00844, complete in this genome):
1) Carbamoyl phosphate + L-Ornithine => L-Citrulline. Carbamoyl phosphate + L-Ornithine <=> Orthophosphate + L-Citrulline (R01398, EC 2.1.3.3). Catalysed by ornithine carbamoyltransferase: argF (MZO21_06735).
2) L-Citrulline + L-Aspartate => N-(L-Arginino)succinate. ATP + L-Citrulline + L-Aspartate <=> AMP + Diphosphate + N-(L-Arginino)succinate (R01954, EC 6.3.4.5). Catalysed by argininosuccinate synthase: argG (MZO21_04315).
3) N-(L-Arginino)succinate => L-Arginine + Fumarate. N-(L-Arginino)succinate <=> Fumarate + L-Arginine (R01086, EC 4.3.2.1). Catalysed by argininosuccinate lyase: argH (MZO21_11530).

Ornithine-ammonia cycle (module M00978, partly present):
1) Ammonia => L-Glutamine. ATP + L-Glutamate + Ammonia <=> ADP + Orthophosphate + L-Glutamine (R00253, EC 6.3.1.2). Catalysed by glutamine synthetase: glnA (MZO21_08695).
2) L-Glutamine => Carbamoyl phosphate. 2 ATP + L-Glutamine + HCO3- + H2O <=> 2 ADP + Orthophosphate + L-Glutamate + Carbamoyl phosphate (R00575, EC 6.3.5.5). Catalysed by carbamoyl-phosphate synthase large subunit: carB (MZO21_08975); carbamoyl-phosphate synthase small subunit: carA (MZO21_08970).
3) Carbamoyl phosphate => L-Citrulline. Reaction R01398 (argF), as in step 1 of module M00844.
4) L-Citrulline => N-(L-Arginino)succinate. Reaction R01954 (argG), as in step 2 of module M00844.
5) N-(L-Arginino)succinate => L-Arginine. Reaction R01086 (argH), as in step 3 of module M00844.
6) L-Arginine => CO2 + Ammonia. Reaction R13308. No gene is listed for this step.

Further reactions:
  N-Acetyl-L-citrulline => L-Citrulline. N-Acetyl-L-citrulline + H2O <=> Acetate + L-Citrulline (R09107, EC 3.5.1.16). Catalysed by acetylornithine deacetylase: argE.
  L-Glutamate <=> Ammonia. L-Glutamate + NADP+ + H2O <=> 2-Oxoglutarate + Ammonia + NADPH + H+ (R00248, EC 1.4.1.4). Catalysed by glutamate dehydrogenase (NADP+): gdhA (MZO21_08875).
  L-Glutamine => Ammonia. L-Glutamine + H2O <=> L-Glutamate + Ammonia (R00256, EC 3.5.1.38, 6.3.5.5). Catalysed by carbamoyl-phosphate synthase large subunit: carB; carbamoyl-phosphate synthase small subunit: carA; glutamin-(asparagin-)ase: MZO21_07805.
  2-Oxoglutarate => L-Glutamate. L-Alanine + 2-Oxoglutarate <=> Pyruvate + L-Glutamate (R00258, EC 2.6.1.2). Catalysed by alanine-synthesizing transaminase: MZO21_07800.
  2-Oxoglutarate => L-Glutamate. L-Aspartate + 2-Oxoglutarate <=> Oxaloacetate + L-Glutamate (R00355, EC 2.6.1.1). Catalysed by aspartate aminotransferase: MZO21_04965.

Modules complete in this genome:
  Ornithine biosynthesis, glutamate => ornithine (M00028)
  Arginine biosynthesis, ornithine => arginine (M00844)
